MapMan bin: Cellular respiration > oxidative phosphorylation > cytochrome c oxidase complex > core components > component COX5c
Species: Malus domestica
Database: MapMan bin assignment (PLAZA 5.0)
Identifier: 2.4.5.1.5
Parent bin: Cellular respiration > oxidative phosphorylation > cytochrome c oxidase complex > core components

Genes assigned to this bin (4):
- MD00G1179300
- MD03G1294600
- MD04G1041800
- MD04G1152800
